Organism: Lonicera japonica
Source: MapMan bin assignment (PLAZA 5.0)

Genes assigned to this bin (2):
- Lj9A575T47
- Lj1A871T88

MapMan bin: RNA processing > organelle machinery > pre-mRNA splicing > mitochondrial RNA splicing > group-II intron splicing > splicing factor (mCSF)
Identifier: 16.11.4.2.1.8
Parent bin: RNA processing > organelle machinery > pre-mRNA splicing > mitochondrial RNA splicing > group-II intron splicing
